Pathway: Endocytosis - Kwoniella europaea
KEGG pathway ker04144
Organism: Kwoniella europaea (Eukaryotes > Fungi > Basidiomycetes > Tremellomycetes)
Derived from the reference map by orthology, which does not show that the pathway is active here.
Class: Cellular Processes > Transport and catabolism

Interactions and regulation (reference wiring, genes placed by orthology)
Key: -> activation, -| inhibition, => induced expression, =| repressed expression, --- binding, -+- dissociation, ..> indirect effect, -/- lost interaction, ... state change.
V865_008448 --- V865_005553
V865_004809 --- V865_001229
V865_001229 --- V865_004813
V865_006396 --- V865_003826
V865_003826 --- V865_000068
V865_004398 --- the complex of V865_001229 + V865_004813; V865_006852
V865_000592 --- V865_005014

Genes
V865_002006 (91100810): (RefSeq) ADP-ribosylation factor 6 [K07941]
V865_004311 (91103112): (RefSeq) uncharacterized protein [K00889; EC 2.7.1.68]
V865_002237 (91101041): (RefSeq) uncharacterized protein [K01115; EC 3.1.4.4]
V865_002686 (91101490): (RefSeq) uncharacterized protein [K01115; EC 3.1.4.4]
V865_006401 (91105202): (RefSeq) uncharacterized protein [K04646]
V865_000231 (91099035): (RefSeq) uncharacterized protein [K11824]
V865_008101 (91106902): (RefSeq) uncharacterized protein [K11825]
V865_008380 (91107181): (RefSeq) uncharacterized protein [K11826]
V865_004852 (91103653): (RefSeq) AP-2 complex subunit sigma [K11827]
V865_002908 (91101712): (RefSeq) uncharacterized protein [K11247]
V865_001133 (91099937): (RefSeq) uncharacterized protein [K12562]
V865_000651 (91099455): (RefSeq) uncharacterized protein [K12471]
V865_001897 (91100701): (RefSeq) uncharacterized protein [K12471]
V865_007099 (91105900): (RefSeq) uncharacterized protein [K12472]
V865_001102 (91099906): (RefSeq) uncharacterized protein [K19366]
V865_007285 (91106086): (RefSeq) uncharacterized protein [K10591; EC 2.3.2.26]
V865_000438 (91099242): (RefSeq) uncharacterized protein [K23612]
V865_005628 (91104429): (RefSeq) uncharacterized protein [K23612]
V865_001603 (91100407): (RefSeq) uncharacterized protein [K17260]
V865_001876 (91100680): (RefSeq) uncharacterized protein [K18584]
V865_005011 (91103812): (RefSeq) uncharacterized protein [K05757]
V865_000479 (91099283): (RefSeq) uncharacterized protein [K05758]
V865_005602 (91104403): (RefSeq) uncharacterized protein [K05756]
V865_001448 (91100252): (RefSeq) uncharacterized protein [K05755]
V865_001044 (91099848): (RefSeq) uncharacterized protein [K05754]
V865_001115 (91099919): (RefSeq) heat shock protein sks2 [K03283]
V865_007580 (91106381): (RefSeq) heat shock protein HSS1 [K03283]
V865_008076 (91106877): (RefSeq) uncharacterized protein [K10364]
V865_008097 (91106898): (RefSeq) uncharacterized protein [K10365]
V865_001027 (91099831): (RefSeq) uncharacterized protein [K18467]
V865_006079 (91104880): (RefSeq) uncharacterized protein [K18466]
V865_007612 (91106413): (RefSeq) uncharacterized protein [K18468]
V865_004767 (91103568): (RefSeq) sorting nexin-3 [K17918]
V865_006590 (91105391): (RefSeq) uncharacterized protein [K11839; EC 3.4.19.12]
V865_007065 (91105866): (RefSeq) uncharacterized protein [K07897; EC 3.6.5.2]
V865_000592 (91099396): (RefSeq) uncharacterized protein [K12182]
V865_005014 (91103815): (RefSeq) uncharacterized protein [K04705]
V865_007600 (91106401): (RefSeq) uncharacterized protein [K12183]
V865_006450 (91105251): (RefSeq) uncharacterized protein [K12184]
V865_002359 (91101163): (RefSeq) uncharacterized protein [K12185]
V865_004772 (91103573): (RefSeq) uncharacterized protein [K12188]
V865_000958 (91099762): (RefSeq) uncharacterized protein [K12190]
V865_005568 (91104369): (RefSeq) uncharacterized protein [K12189]
V865_003072 (91101876): (RefSeq) uncharacterized protein [K12195]
V865_003826 (91102628): (RefSeq) vacuolar-sorting protein SNF7 [K12194]
V865_004349 (91103150): (RefSeq) uncharacterized protein [K12193]
V865_006852 (91105653): (RefSeq) uncharacterized protein [K12191]
V865_006396 (91105197): (RefSeq) uncharacterized protein [K15053]
V865_001229 (91100033): (RefSeq) uncharacterized protein [K12196]
V865_004813 (91103614): (RefSeq) uncharacterized protein [K12199]
V865_004398 (91103199): (RefSeq) uncharacterized protein [K12197]
V865_004809 (91103610): (RefSeq) uncharacterized protein [K12198]
V865_002116 (91100920): (RefSeq) uncharacterized protein [K19476]
V865_000068 (91098872): (RefSeq) pH-response regulator protein PalA/RIM20 [K12200]
V865_000358 (91099162): (RefSeq) GTP-binding protein RhoA [K04513]
V865_005553 (91104354): (RefSeq) uncharacterized protein [K12481]
V865_008448 (91107249): (RefSeq) uncharacterized protein [K12479]
V865_003809 (91102612): (RefSeq) sorting nexin-4 [K17919]
V865_007358 (91106159): (RefSeq) GTP-binding protein ypt2 [K07901]
V865_002591 (91101395): (RefSeq) uncharacterized protein [K07904]
V865_008538 (91107339): (RefSeq) uncharacterized protein [K10396; EC 5.6.1.3]
V865_007231 (91106032): (RefSeq) cell division control protein 42 [K04393]
V865_000533 (91099337): (RefSeq) uncharacterized protein [K12486]
V865_006504 (91105305): (RefSeq) uncharacterized protein [K12486]
V865_002301 (91101105): (RefSeq) uncharacterized protein [K12492]
V865_004260 (91103062): (RefSeq) uncharacterized protein [K12493]
V865_006189 (91104990): (RefSeq) uncharacterized protein [K12494]
V865_002776 (91101580): (RefSeq) uncharacterized protein [K18442]
V865_007487 (91106288): (RefSeq) uncharacterized protein [K18443]
V865_000370 (91099174): (RefSeq) ADP-ribosylation factor [K07937]
V865_003093 (91101897)
V865_006193 (91104994)
